A KEGG organism pathway
Organism: Clavibacter zhangzhiyongii (Prokaryotes > Bacteria > Actinomycetota > Clavibacter)
Projected from a reference pathway through KEGG orthologs, so not all of it need apply to this organism.

[Genes]
  H9X71_08880: anthranilate synthase component I [K01657; EC 4.1.3.27]
  H9X71_09440: 3-deoxy-7-phosphoheptulonate synthase class II [K01626; EC 2.5.1.54]
  H9X71_13660: response regulator [K07667]
  H9X71_02820: extracellular solute-binding protein [K02055]
  H9X71_09530: extracellular solute-binding protein [K02055]
  H9X71_02810: ABC transporter permease [K02053]
  H9X71_02815: ABC transporter permease subunit [K02053]
  H9X71_09540: ABC transporter permease subunit [K02053]
  H9X71_02805: ABC transporter ATP-binding protein [K02052]
  H9X71_09545: ABC transporter ATP-binding protein [K02052]
  H9X71_12790: ABC transporter substrate-binding protein [K01999]
  H9X71_12770: branched-chain amino acid ABC transporter permease [K01997]
  H9X71_12775: branched-chain amino acid ABC transporter permease [K01998]
  H9X71_12780: ABC transporter ATP-binding protein [K01995]
  H9X71_12785: ABC transporter ATP-binding protein [K01996]
  H9X71_10990: tandem-95 repeat protein [K20276]
  H9X71_06725: long-chain fatty acid--CoA ligase [K01897; EC 6.2.1.3]
  H9X71_06745: long-chain fatty acid--CoA ligase [K01897; EC 6.2.1.3]
  H9X71_09455: long-chain fatty acid--CoA ligase [K01897; EC 6.2.1.3]
  H9X71_12055: long-chain fatty acid--CoA ligase [K01897; EC 6.2.1.3]
  ribD (H9X71_04440): bifunctional diaminohydroxyphosphoribosylaminopyrimidine deaminase/5-amino-6-(5-phosphoribosylamino)uracil reductase RibD [K11752; EC 3.5.4.26, 1.1.1.193]
  H9X71_03630: ABC transporter ATP-binding protein [K10823]
  H9X71_07620: ABC transporter ATP-binding protein [K10823]
  H9X71_00745: peptide ABC transporter substrate-binding protein [K02035]
  H9X71_03610: ABC transporter substrate-binding protein [K02035]
  H9X71_07065: ABC transporter substrate-binding protein [K02035]
  H9X71_07600: peptide ABC transporter substrate-binding protein [K02035]
  H9X71_00740: ABC transporter permease [K02033]
  H9X71_03620: ABC transporter permease [K02033]
  H9X71_07060: ABC transporter permease [K02033]
  H9X71_07605: ABC transporter permease [K02033]
  H9X71_00735: ABC transporter permease [K02034]
  H9X71_03615: ABC transporter permease [K02034]
  H9X71_07055: ABC transporter permease [K02034]
  H9X71_07610: ABC transporter permease [K02034]
  H9X71_00730: ABC transporter ATP-binding protein [K02031]
  H9X71_03625: ABC transporter ATP-binding protein [K02031]
  H9X71_07050: ABC transporter ATP-binding protein [K02031]
  H9X71_07615: ABC transporter ATP-binding protein [K02031]
  H9X71_11050: ABC transporter ATP-binding protein [K02031]
  yidC (H9X71_02325): membrane protein insertase YidC [K03217]
  yidC (H9X71_14785): membrane protein insertase YidC [K03217]
  secE (H9X71_13805): preprotein translocase subunit SecE [K03073]
  secG (H9X71_08745): preprotein translocase subunit SecG [K03075]
  secY (H9X71_12950): preprotein translocase subunit SecY [K03076]
  yajC (H9X71_09110): preprotein translocase subunit YajC [K03210]
  secA (H9X71_04895): preprotein translocase subunit SecA [K03070; EC 7.4.2.8]
  ftsY (H9X71_06465): signal recognition particle-docking protein FtsY [K03110]
  ffh (H9X71_06470): signal recognition particle protein [K03106; EC 3.6.5.4]
  H9X71_02195: phospholipase C, phosphocholine-specific [K01114; EC 3.1.4.3]

The pathway described above: Quorum sensing - Clavibacter zhangzhiyongii
KEGG pathway czh02024
Class: Cellular Processes > Cellular community - prokaryotes
